# DNA damage response > photoreactivation > 6-4-type photolyase (UVR3)

Organism: Chenopodium quinoa
Source: MapMan bin assignment (PLAZA 5.0)

Genes assigned to this bin (2):
- AUR62016390
- LOC110698696 ((6-4)DNA photolyase-like)

Identifier: 14.9.1
Parent bin: DNA damage response > photoreactivation
